Fatty acid beta-oxidation in Fusarium graminearum PH-1

Class: Lipid metabolism. Proteins placed by automatic annotation (unreviewed entries).

Member: enoyl-CoA hydratase 2 (EC 4.2.1.119); (3R)-hydroxyacyl-CoA dehydrogenase (EC 1.1.1.n12). Genes: FGRAMPH1_01T26605 (I1RZ25)
  a (3R)-3-hydroxyacyl-CoA = a (2E)-enoyl-CoA + H2O [RHEA:26526]
  a (3R)-3-hydroxyacyl-CoA + NAD(+) = a 3-oxoacyl-CoA + NADH + H(+) [RHEA:32711]
Other members. Genes: FGRAMPH1_01T06975 (I1RZX3)
